N-acetylneuraminate degradation in Gynuella sunshinyii YC6258

Class: Amino-sugar metabolism. Proteins placed by automatic annotation (unreviewed entries).

Sub-pathway: D-fructose 6-phosphate from N-acetylneuraminate
Step 5 of 5: glucosamine-6-phosphate deaminase (EC 3.5.99.6). Genes: nagB (YC6258_00519, A0A0C5VQM3)
  alpha-D-glucosamine 6-phosphate + H2O = beta-D-fructose 6-phosphate + NH4(+) [RHEA:12172]
